Organism: Ananas comosus
Source: PlantRegMap (part 2 of 3)
Method: promoter scan with the factor's binding motif, no further support

Genes with the motif in their promoter, continued:
Aco008848, Aco008850, Aco008868, Aco008874, Aco008878, Aco008881, Aco008882, Aco008889, Aco008890, Aco008898, Aco008902, Aco008903, Aco008918, Aco008921, Aco008924, Aco008930, Aco008931, Aco008932, Aco008935, Aco008938, Aco008939, Aco008944, Aco008946, Aco008952, Aco008960,
Aco008968, Aco008969, Aco008972, Aco008975, Aco008978, Aco008981, Aco008982, Aco008986, Aco008989, Aco008993, Aco008994, Aco008998, Aco008999, Aco009007, Aco009008, Aco009011, Aco009015, Aco009021, Aco009023, Aco009028, Aco009029, Aco009030, Aco009032, Aco009033, Aco009038,
Aco009040, Aco009043, Aco009048, Aco009052, Aco009053, Aco009061, Aco009062, Aco009069, Aco009073, Aco009077, Aco009081, Aco009087, Aco009102, Aco009103, Aco009104, Aco009124, Aco009130, Aco009131, Aco009136, Aco009137, Aco009138, Aco009141, Aco009145, Aco009150, Aco009152,
Aco009153, Aco009157, Aco009159, Aco009160, Aco009161, Aco009175, Aco009183, Aco009184, Aco009185, Aco009188, Aco009190, Aco009195, Aco009203, Aco009210, Aco009211, Aco009214, Aco009216, Aco009224, Aco009225, Aco009226, Aco009227, Aco009230, Aco009231, Aco009233, Aco009236,
Aco009243, Aco009244, Aco009246, Aco009247, Aco009249, Aco009260, Aco009262, Aco009263, Aco009265, Aco009266, Aco009268, Aco009270, Aco009280, Aco009281, Aco009283, Aco009284, Aco009286, Aco009288, Aco009292, Aco009295, Aco009297, Aco009310, Aco009311, Aco009313, Aco009314,
Aco009315, Aco009320, Aco009321, Aco009323, Aco009330, Aco009333, Aco009337, Aco009339, Aco009340, Aco009345, Aco009348, Aco009349, Aco009350, Aco009351, Aco009359, Aco009362, Aco009366, Aco009367, Aco009368, Aco009371, Aco009372, Aco009375, Aco009377, Aco009378, Aco009379,
Aco009381, Aco009384, Aco009387, Aco009394, Aco009396, Aco009404, Aco009405, Aco009410, Aco009411, Aco009412, Aco009413, Aco009417, Aco009423, Aco009427, Aco009439, Aco009441, Aco009448, Aco009452, Aco009458, Aco009460, Aco009464, Aco009466, Aco009472, Aco009477, Aco009487,
Aco009492, Aco009495, Aco009496, Aco009500, Aco009506, Aco009521, Aco009523, Aco009527, Aco009531, Aco009540, Aco009545, Aco009546, Aco009549, Aco009550, Aco009553, Aco009563, Aco009566, Aco009567, Aco009572, Aco009573, Aco009576, Aco009578, Aco009587, Aco009599, Aco009600,
Aco009602, Aco009603, Aco009607, Aco009608, Aco009609, Aco009613, Aco009620, Aco009627, Aco009632, Aco009637, Aco009641, Aco009645, Aco009648, Aco009664, Aco009667, Aco009668, Aco009670, Aco009681, Aco009687, Aco009688, Aco009690, Aco009692, Aco009704, Aco009710, Aco009714,
Aco009718, Aco009723, Aco009725, Aco009727, Aco009730, Aco009734, Aco009739, Aco009740, Aco009743, Aco009746, Aco009747, Aco009750, Aco009754, Aco009762, Aco009769, Aco009772, Aco009782, Aco009791, Aco009796, Aco009799, Aco009806, Aco009808, Aco009820, Aco009827, Aco009836,
Aco009838, Aco009839, Aco009842, Aco009847, Aco009863, Aco009865, Aco009867, Aco009868, Aco009874, Aco009881, Aco009887, Aco009892, Aco009895, Aco009905, Aco009912, Aco009916, Aco009919, Aco009923, Aco009932, Aco009933, Aco009935, Aco009936, Aco009951, Aco009961, Aco009963,
Aco009969, Aco009974, Aco009977, Aco009980, Aco009985, Aco009986, Aco009987, Aco009988, Aco009990, Aco009991, Aco009992, Aco009994, Aco009996, Aco009999, Aco010001, Aco010002, Aco010012, Aco010013, Aco010018, Aco010021, Aco010022, Aco010023, Aco010027, Aco010032, Aco010041,
Aco010051, Aco010075, Aco010080, Aco010081, Aco010083, Aco010087, Aco010088, Aco010090, Aco010097, Aco010105, Aco010106, Aco010109, Aco010113, Aco010115, Aco010122, Aco010124, Aco010125, Aco010127, Aco010129, Aco010130, Aco010132, Aco010135, Aco010139, Aco010141, Aco010143,
Aco010152, Aco010153, Aco010154, Aco010156, Aco010157, Aco010163, Aco010166, Aco010169, Aco010170, Aco010174, Aco010178, Aco010183, Aco010184, Aco010186, Aco010187, Aco010188, Aco010190, Aco010191, Aco010196, Aco010198, Aco010199, Aco010205, Aco010206, Aco010216, Aco010217,
Aco010218, Aco010224, Aco010231, Aco010232, Aco010233, Aco010234, Aco010241, Aco010242, Aco010251, Aco010253, Aco010254, Aco010258, Aco010266, Aco010268, Aco010271, Aco010278, Aco010279, Aco010281, Aco010282, Aco010288, Aco010289, Aco010296, Aco010301, Aco010302, Aco010305,
Aco010309, Aco010311, Aco010312, Aco010315, Aco010321, Aco010326, Aco010327, Aco010332, Aco010337, Aco010343, Aco010344, Aco010354, Aco010356, Aco010357, Aco010359, Aco010366, Aco010386, Aco010387, Aco010389, Aco010396, Aco010400, Aco010407, Aco010409, Aco010412, Aco010414,
Aco010417, Aco010421, Aco010424, Aco010430, Aco010431, Aco010432, Aco010435, Aco010438, Aco010442, Aco010447, Aco010449, Aco010455, Aco010480, Aco010490, Aco010495, Aco010496, Aco010497, Aco010498, Aco010499, Aco010500, Aco010501, Aco010503, Aco010506, Aco010515, Aco010516,
Aco010518, Aco010523, Aco010526, Aco010527, Aco010530, Aco010532, Aco010533, Aco010534, Aco010536, Aco010538, Aco010539, Aco010541, Aco010544, Aco010548, Aco010556, Aco010557, Aco010563, Aco010564, Aco010565, Aco010567, Aco010570, Aco010572, Aco010575, Aco010579, Aco010581,
Aco010584, Aco010589, Aco010590, Aco010592, Aco010602, Aco010603, Aco010607, Aco010611, Aco010613, Aco010614, Aco010615, Aco010617, Aco010621, Aco010625, Aco010629, Aco010631, Aco010633, Aco010641, Aco010642, Aco010645, Aco010647, Aco010650, Aco010653, Aco010655, Aco010660,
Aco010664, Aco010669, Aco010678, Aco010686, Aco010697, Aco010702, Aco010712, Aco010714, Aco010715, Aco010723, Aco010726, Aco010731, Aco010733, Aco010739, Aco010746, Aco010750, Aco010752, Aco010753, Aco010760, Aco010762, Aco010766, Aco010775, Aco010777, Aco010778, Aco010789,
Aco010796, Aco010803, Aco010813, Aco010819, Aco010829, Aco010838, Aco010844, Aco010845, Aco010846, Aco010847, Aco010848, Aco010861, Aco010864, Aco010871, Aco010875, Aco010878, Aco010881, Aco010887, Aco010890, Aco010906, Aco010907, Aco010926, Aco010928, Aco010933, Aco010934,
Aco010936, Aco010943, Aco010944, Aco010952, Aco010954, Aco010956, Aco010960, Aco010963, Aco010966, Aco010967, Aco010996, Aco010997, Aco010999, Aco011004, Aco011008, Aco011010, Aco011012, Aco011014, Aco011015, Aco011018, Aco011023, Aco011026, Aco011027, Aco011029, Aco011031,
Aco011032, Aco011043, Aco011049, Aco011051, Aco011052, Aco011053, Aco011055, Aco011056, Aco011059, Aco011066, Aco011067, Aco011069, Aco011070, Aco011074, Aco011076, Aco011083, Aco011086, Aco011088, Aco011089, Aco011093, Aco011098, Aco011100, Aco011103, Aco011108, Aco011112,
Aco011113, Aco011114, Aco011115, Aco011130, Aco011133, Aco011139, Aco011143, Aco011149, Aco011172, Aco011173, Aco011180, Aco011182, Aco011183, Aco011184, Aco011186, Aco011188, Aco011190, Aco011195, Aco011196, Aco011198, Aco011200, Aco011201, Aco011202, Aco011210, Aco011213,
Aco011217, Aco011223, Aco011230, Aco011233, Aco011234, Aco011238, Aco011241, Aco011244, Aco011245, Aco011247, Aco011248, Aco011252, Aco011258, Aco011259, Aco011272, Aco011275, Aco011279, Aco011281, Aco011283, Aco011285, Aco011287, Aco011291, Aco011293, Aco011295, Aco011296,
Aco011297, Aco011298, Aco011307, Aco011312, Aco011314, Aco011317, Aco011324, Aco011337, Aco011345, Aco011350, Aco011351, Aco011360, Aco011361, Aco011362, Aco011363, Aco011370, Aco011374, Aco011375, Aco011378, Aco011385, Aco011387, Aco011394, Aco011395, Aco011397, Aco011400,
Aco011401, Aco011402, Aco011406, Aco011411, Aco011412, Aco011413, Aco011416, Aco011423, Aco011428, Aco011430, Aco011435, Aco011443, Aco011445, Aco011448, Aco011449, Aco011460, Aco011462, Aco011469, Aco011472, Aco011473, Aco011484, Aco011487, Aco011490, Aco011493, Aco011501,
Aco011505, Aco011507, Aco011515, Aco011516, Aco011517, Aco011520, Aco011521, Aco011523, Aco011526, Aco011528, Aco011529, Aco011531, Aco011533, Aco011536, Aco011537, Aco011539, Aco011542, Aco011544, Aco011546, Aco011548, Aco011552, Aco011553, Aco011554, Aco011555, Aco011556,
Aco011557, Aco011558, Aco011563, Aco011565, Aco011568, Aco011569, Aco011572, Aco011578, Aco011580, Aco011581, Aco011583, Aco011593, Aco011597, Aco011605, Aco011606, Aco011607, Aco011609, Aco011611, Aco011615, Aco011619, Aco011621, Aco011624, Aco011625, Aco011627, Aco011628,
Aco011641, Aco011645, Aco011655, Aco011658, Aco011662, Aco011665, Aco011667, Aco011669, Aco011671, Aco011681, Aco011686, Aco011690, Aco011694, Aco011708, Aco011713, Aco011714, Aco011719, Aco011721, Aco011729, Aco011730, Aco011735, Aco011738, Aco011739, Aco011741, Aco011745,
Aco011746, Aco011754, Aco011757, Aco011762, Aco011769, Aco011770, Aco011777, Aco011784, Aco011786, Aco011798, Aco011803, Aco011805, Aco011806, Aco011808, Aco011810, Aco011813, Aco011814, Aco011817, Aco011818, Aco011822, Aco011825, Aco011829, Aco011838, Aco011852, Aco011853,
Aco011856, Aco011858, Aco011859, Aco011862, Aco011863, Aco011864, Aco011865, Aco011866, Aco011867, Aco011871, Aco011873, Aco011874, Aco011879, Aco011887, Aco011888, Aco011891, Aco011893, Aco011897, Aco011898, Aco011899, Aco011900, Aco011909, Aco011918, Aco011920, Aco011926,
Aco011930, Aco011933, Aco011939, Aco011954, Aco011959, Aco011960, Aco011962, Aco011963, Aco011965, Aco011966, Aco011967, Aco011972, Aco011973, Aco011977, Aco011989, Aco011990, Aco011998, Aco012006, Aco012009, Aco012012, Aco012017, Aco012021, Aco012022, Aco012023, Aco012024,
Aco012026, Aco012027, Aco012035, Aco012036, Aco012039, Aco012044, Aco012050, Aco012054, Aco012059, Aco012060, Aco012064, Aco012065, Aco012068, Aco012070, Aco012074, Aco012076, Aco012080, Aco012083, Aco012084, Aco012085, Aco012088, Aco012090, Aco012094, Aco012095, Aco012104,
Aco012107, Aco012109, Aco012112, Aco012113, Aco012114, Aco012119, Aco012120, Aco012122, Aco012126, Aco012127, Aco012142, Aco012144, Aco012145, Aco012151, Aco012180, Aco012182, Aco012183, Aco012189, Aco012190, Aco012192, Aco012199, Aco012204, Aco012208, Aco012222, Aco012224,
Aco012230, Aco012231, Aco012238, Aco012240, Aco012241, Aco012243, Aco012244, Aco012247, Aco012250, Aco012251, Aco012252, Aco012256, Aco012259, Aco012262, Aco012263, Aco012267, Aco012268, Aco012270, Aco012271, Aco012274, Aco012285, Aco012286, Aco012287, Aco012295, Aco012298,
Aco012301, Aco012309, Aco012314, Aco012315, Aco012320, Aco012322, Aco012324, Aco012328, Aco012336, Aco012337, Aco012340, Aco012345, Aco012347, Aco012349, Aco012355, Aco012357, Aco012362, Aco012364, Aco012365, Aco012366, Aco012367, Aco012369, Aco012375, Aco012377, Aco012378,
Aco012382, Aco012383, Aco012385, Aco012386, Aco012396, Aco012397, Aco012401, Aco012403, Aco012404, Aco012405, Aco012407, Aco012410, Aco012414, Aco012416, Aco012420, Aco012421, Aco012426, Aco012427, Aco012438, Aco012440, Aco012441, Aco012442, Aco012443, Aco012451, Aco012454,
Aco012455, Aco012458, Aco012468, Aco012469, Aco012480, Aco012486, Aco012492, Aco012494, Aco012502, Aco012507, Aco012531, Aco012535, Aco012541, Aco012542, Aco012550, Aco012561, Aco012573, Aco012574, Aco012583, Aco012584, Aco012587, Aco012593, Aco012596, Aco012597, Aco012602,
Aco012608, Aco012615, Aco012619, Aco012622, Aco012627, Aco012633, Aco012637, Aco012639, Aco012650, Aco012652, Aco012655, Aco012667, Aco012683, Aco012688, Aco012691, Aco012694, Aco012704, Aco012705, Aco012707, Aco012712, Aco012716, Aco012720, Aco012723, Aco012725, Aco012729,
Aco012731, Aco012749, Aco012750, Aco012767, Aco012778, Aco012785, Aco012788, Aco012789, Aco012793, Aco012794, Aco012795, Aco012798, Aco012801, Aco012802, Aco012804, Aco012806, Aco012807, Aco012808, Aco012809, Aco012816, Aco012818, Aco012822, Aco012823, Aco012826, Aco012828,
Aco012829, Aco012830, Aco012835, Aco012839, Aco012841, Aco012843, Aco012852, Aco012853, Aco012856, Aco012857, Aco012860, Aco012862, Aco012863, Aco012866, Aco012869, Aco012870, Aco012873, Aco012874, Aco012888, Aco012892, Aco012901, Aco012913, Aco012915, Aco012920, Aco012923,
Aco012925, Aco012926, Aco012927, Aco012929, Aco012930, Aco012937, Aco012938, Aco012940, Aco012943, Aco012949, Aco012950, Aco012956, Aco012958, Aco012965, Aco012967, Aco012986, Aco012987, Aco012990, Aco012991, Aco012998, Aco012999, Aco013000, Aco013001, Aco013007, Aco013013,
Aco013014, Aco013017, Aco013022, Aco013024, Aco013029, Aco013030, Aco013036, Aco013045, Aco013057, Aco013070, Aco013071, Aco013073, Aco013075, Aco013079, Aco013080, Aco013084, Aco013086, Aco013087, Aco013088, Aco013090, Aco013097, Aco013103, Aco013106, Aco013107, Aco013110,
Aco013118, Aco013119, Aco013124, Aco013126, Aco013129, Aco013137, Aco013143, Aco013145, Aco013146, Aco013155, Aco013156, Aco013157, Aco013162, Aco013163, Aco013167, Aco013170, Aco013171, Aco013172, Aco013174, Aco013176, Aco013179, Aco013180, Aco013182, Aco013185, Aco013186,
Aco013187, Aco013192, Aco013195, Aco013201, Aco013203, Aco013204, Aco013213, Aco013214, Aco013218, Aco013220, Aco013221, Aco013222, Aco013231, Aco013232, Aco013238, Aco013248, Aco013250, Aco013251, Aco013266, Aco013271, Aco013272, Aco013274, Aco013276, Aco013278, Aco013279,
Aco013282, Aco013285, Aco013289, Aco013294, Aco013299, Aco013302, Aco013321, Aco013330, Aco013335, Aco013338, Aco013341, Aco013343, Aco013344, Aco013349, Aco013351, Aco013352, Aco013353, Aco013360, Aco013361, Aco013368, Aco013369, Aco013371, Aco013374, Aco013379, Aco013380,
Aco013383, Aco013391, Aco013392, Aco013393, Aco013394, Aco013397, Aco013400, Aco013402, Aco013405, Aco013412, Aco013418, Aco013422, Aco013423, Aco013425, Aco013429, Aco013436, Aco013442, Aco013443, Aco013448, Aco013453, Aco013455, Aco013456, Aco013458, Aco013464, Aco013469,
Aco013472, Aco013473, Aco013474, Aco013476, Aco013478, Aco013487, Aco013488, Aco013489, Aco013497, Aco013499, Aco013503, Aco013504, Aco013505, Aco013506, Aco013508, Aco013512, Aco013516, Aco013518, Aco013522, Aco013528, Aco013530, Aco013531, Aco013536, Aco013544, Aco013557,
Aco013560, Aco013561, Aco013563, Aco013566, Aco013567, Aco013571, Aco013575, Aco013576, Aco013586, Aco013587, Aco013589, Aco013590, Aco013592, Aco013593, Aco013594, Aco013599, Aco013607, Aco013609, Aco013610, Aco013615, Aco013616, Aco013618, Aco013625, Aco013626, Aco013628,
Aco013629, Aco013631, Aco013633, Aco013634, Aco013640, Aco013645, Aco013652, Aco013663, Aco013667, Aco013668, Aco013669, Aco013670, Aco013679, Aco013682, Aco013690, Aco013694, Aco013696, Aco013700, Aco013703, Aco013705, Aco013710, Aco013719, Aco013722, Aco013723, Aco013724,
Aco013725, Aco013726, Aco013728, Aco013732, Aco013738, Aco013742, Aco013743, Aco013744, Aco013755, Aco013757, Aco013766, Aco013769, Aco013770, Aco013784, Aco013785, Aco013799, Aco013805, Aco013813, Aco013817, Aco013818, Aco013820, Aco013822, Aco013824, Aco013830, Aco013833,
Aco013837, Aco013838, Aco013842, Aco013849, Aco013851, Aco013852, Aco013854, Aco013857, Aco013861, Aco013862, Aco013863, Aco013868, Aco013871, Aco013873, Aco013875, Aco013876, Aco013879, Aco013881, Aco013885, Aco013886, Aco013889, Aco013891, Aco013893, Aco013895, Aco013904,
Aco013909, Aco013910, Aco013913, Aco013914, Aco013943, Aco013947, Aco013953, Aco013963, Aco013970, Aco013971, Aco013972, Aco013982, Aco013983, Aco013985, Aco013990, Aco014001, Aco014012, Aco014017, Aco014018, Aco014020, Aco014025, Aco014026, Aco014030, Aco014032, Aco014033,
Aco014034, Aco014035, Aco014039, Aco014040, Aco014057, Aco014058, Aco014059, Aco014062, Aco014063, Aco014068, Aco014072, Aco014073, Aco014074, Aco014076, Aco014079, Aco014086, Aco014087, Aco014099, Aco014103, Aco014104, Aco014108, Aco014110, Aco014118, Aco014124, Aco014130,
Aco014138, Aco014139, Aco014140, Aco014147, Aco014153, Aco014154, Aco014168, Aco014185, Aco014190, Aco014192, Aco014197, Aco014198, Aco014199, Aco014203, Aco014205, Aco014211, Aco014213, Aco014214, Aco014216, Aco014219, Aco014220, Aco014223, Aco014231, Aco014232, Aco014236,
Aco014237, Aco014238, Aco014242, Aco014243, Aco014245, Aco014247, Aco014253, Aco014254, Aco014255, Aco014271, Aco014273, Aco014275, Aco014278, Aco014287, Aco014288, Aco014289, Aco014290, Aco014292, Aco014301, Aco014304, Aco014305, Aco014306, Aco014308, Aco014312, Aco014313,
Aco014319, Aco014321, Aco014324, Aco014326, Aco014330, Aco014335, Aco014338, Aco014340, Aco014343, Aco014353, Aco014355, Aco014357, Aco014360, Aco014365, Aco014366, Aco014367, Aco014369, Aco014371, Aco014382, Aco014383, Aco014384, Aco014390, Aco014398, Aco014399, Aco014410,
Aco014415, Aco014423, Aco014424, Aco014425, Aco014431, Aco014433, Aco014435, Aco014436, Aco014445, Aco014447, Aco014449, Aco014457, Aco014461, Aco014462, Aco014464, Aco014471, Aco014478, Aco014488, Aco014489, Aco014491, Aco014492, Aco014507, Aco014512, Aco014513, Aco014516,
Aco014518, Aco014522, Aco014530, Aco014534, Aco014535, Aco014542, Aco014544, Aco014549, Aco014550, Aco014563, Aco014568, Aco014573, Aco014578, Aco014583, Aco014584, Aco014588, Aco014589, Aco014590, Aco014594, Aco014595, Aco014596, Aco014599, Aco014601, Aco014607, Aco014611,
Aco014612, Aco014617, Aco014618, Aco014622, Aco014628, Aco014629, Aco014630, Aco014631, Aco014633, Aco014637, Aco014644, Aco014651, Aco014653, Aco014658, Aco014660, Aco014661, Aco014662, Aco014667, Aco014670, Aco014671, Aco014677, Aco014679, Aco014682, Aco014685, Aco014687,
Aco014688, Aco014690, Aco014695, Aco014697, Aco014698, Aco014701, Aco014708, Aco014711, Aco014720, Aco014721, Aco014730, Aco014731, Aco014735, Aco014739, Aco014740, Aco014751, Aco014753, Aco014754, Aco014756, Aco014759, Aco014763, Aco014778, Aco014782, Aco014783, Aco014787,
Aco014788, Aco014791, Aco014793, Aco014799, Aco014800, Aco014801, Aco014802, Aco014804, Aco014820, Aco014822, Aco014824, Aco014825, Aco014827, Aco014829, Aco014831, Aco014832, Aco014834, Aco014835, Aco014836, Aco014837, Aco014839, Aco014841, Aco014842, Aco014846, Aco014849,
Aco014861, Aco014865, Aco014873, Aco014876, Aco014881, Aco014901, Aco014906, Aco014908, Aco014912, Aco014915, Aco014916, Aco014919, Aco014922, Aco014926, Aco014930, Aco014934, Aco014937, Aco014938, Aco014942, Aco014945, Aco014954, Aco014955, Aco014956, Aco014972, Aco014973,
Aco014976, Aco014980, Aco014981, Aco014982, Aco014983, Aco014988, Aco015002, Aco015005, Aco015012, Aco015019, Aco015027, Aco015030, Aco015038, Aco015040, Aco015044, Aco015047, Aco015049, Aco015051, Aco015052, Aco015056, Aco015057, Aco015058, Aco015063, Aco015065, Aco015074,
Aco015075, Aco015079, Aco015089, Aco015095, Aco015096, Aco015108, Aco015123, Aco015125, Aco015128, Aco015130, Aco015131, Aco015132, Aco015135, Aco015141, Aco015142, Aco015149, Aco015154, Aco015157, Aco015160, Aco015162, Aco015173, Aco015174, Aco015177, Aco015178, Aco015182,
Aco015184, Aco015187, Aco015194, Aco015195, Aco015206, Aco015210, Aco015217, Aco015218, Aco015219, Aco015229, Aco015230, Aco015241, Aco015243, Aco015244, Aco015248, Aco015252, Aco015253, Aco015254, Aco015259, Aco015261, Aco015263, Aco015266, Aco015272, Aco015280, Aco015281,
Aco015296, Aco015299, Aco015304, Aco015306, Aco015307, Aco015318, Aco015321, Aco015328, Aco015337, Aco015338, Aco015346, Aco015350, Aco015360, Aco015361, Aco015369, Aco015370, Aco015372, Aco015373, Aco015374, Aco015379, Aco015380, Aco015381, Aco015382, Aco015387, Aco015390,
Aco015391, Aco015393, Aco015395, Aco015398, Aco015399, Aco015401, Aco015405, Aco015407, Aco015415, Aco015423, Aco015424, Aco015429, Aco015431, Aco015432, Aco015434, Aco015435, Aco015444, Aco015446, Aco015460, Aco015467, Aco015468, Aco015469, Aco015474, Aco015478, Aco015479,
Aco015480, Aco015481, Aco015490, Aco015493, Aco015503, Aco015510, Aco015512, Aco015527, Aco015530, Aco015534, Aco015537, Aco015538, Aco015544, Aco015546, Aco015547, Aco015559, Aco015564, Aco015566, Aco015574, Aco015577, Aco015580, Aco015592, Aco015597, Aco015600, Aco015604,
Aco015605, Aco015608, Aco015610, Aco015614, Aco015615, Aco015616, Aco015619, Aco015622, Aco015626, Aco015628, Aco015629, Aco015633, Aco015640, Aco015641, Aco015645, Aco015646, Aco015650, Aco015657, Aco015659, Aco015661, Aco015664, Aco015672, Aco015676, Aco015677, Aco015679,
Aco015684, Aco015689, Aco015694, Aco015695, Aco015696, Aco015698, Aco015699, Aco015704, Aco015705, Aco015708, Aco015709, Aco015712, Aco015714, Aco015715, Aco015716, Aco015719, Aco015723, Aco015724, Aco015729, Aco015730, Aco015731, Aco015733, Aco015734, Aco015735, Aco015738,
Aco015740, Aco015742, Aco015750, Aco015751, Aco015760, Aco015764, Aco015769, Aco015771, Aco015774, Aco015777, Aco015782, Aco015791, Aco015793, Aco015797, Aco015799, Aco015806, Aco015816, Aco015820, Aco015826, Aco015830, Aco015831, Aco015833, Aco015835, Aco015840, Aco015841,
Aco015843, Aco015844, Aco015846, Aco015847, Aco015848, Aco015852, Aco015853, Aco015860, Aco015864, Aco015873, Aco015877, Aco015879, Aco015880, Aco015890, Aco015895, Aco015899, Aco015908, Aco015916, Aco015923, Aco015932, Aco015939, Aco015959, Aco015964, Aco015966, Aco015967,
Aco015970, Aco015971, Aco015974, Aco015981, Aco015982, Aco015989, Aco015990, Aco015995, Aco015997, Aco016003, Aco016006, Aco016013, Aco016018, Aco016021, Aco016022, Aco016023, Aco016024, Aco016027, Aco016041, Aco016054, Aco016055, Aco016058, Aco016059, Aco016061, Aco016064,
Aco016065, Aco016068, Aco016069, Aco016071, Aco016072, Aco016073, Aco016074, Aco016078, Aco016087, Aco016093, Aco016103, Aco016106, Aco016114, Aco016115, Aco016125, Aco016126, Aco016133, Aco016134, Aco016136, Aco016139, Aco016142, Aco016144, Aco016148, Aco016151, Aco016152,
Aco016154, Aco016159, Aco016167, Aco016177, Aco016179, Aco016185, Aco016192, Aco016195, Aco016198, Aco016200, Aco016201, Aco016203, Aco016208, Aco016213, Aco016214, Aco016218, Aco016222, Aco016226, Aco016228, Aco016235, Aco016239, Aco016241, Aco016249, Aco016251, Aco016253,
Aco016255, Aco016257, Aco016258, Aco016260, Aco016274, Aco016277, Aco016285, Aco016287, Aco016295, Aco016317, Aco016320, Aco016321, Aco016323, Aco016331, Aco016332, Aco016333, Aco016346, Aco016350, Aco016353, Aco016357, Aco016360, Aco016361, Aco016372, Aco016373, Aco016375,
Aco016376, Aco016381, Aco016382, Aco016387, Aco016394, Aco016404, Aco016411, Aco016413, Aco016414, Aco016420, Aco016431, Aco016432, Aco016435, Aco016436, Aco016437, Aco016438, Aco016466, Aco016472, Aco016473, Aco016474, Aco016480, Aco016496, Aco016512, Aco016513, Aco016515,
Aco016516, Aco016518, Aco016521, Aco016522, Aco016524, Aco016527, Aco016531, Aco016537, Aco016540, Aco016562, Aco016565, Aco016566, Aco016567, Aco016573, Aco016574, Aco016575, Aco016583, Aco016584, Aco016591, Aco016594, Aco016595, Aco016599, Aco016604, Aco016605, Aco016606,
Aco016607, Aco016611, Aco016614, Aco016617, Aco016623, Aco016639, Aco016643, Aco016646, Aco016649, Aco016650, Aco016653, Aco016654, Aco016658, Aco016662, Aco016669, Aco016670, Aco016672, Aco016673, Aco016675, Aco016678, Aco016679, Aco016682, Aco016684, Aco016691, Aco016692,
Aco016703, Aco016707, Aco016708, Aco016709, Aco016711, Aco016725, Aco016728, Aco016736, Aco016742, Aco016746, Aco016755, Aco016757, Aco016761, Aco016767, Aco016770, Aco016776, Aco016778, Aco016780, Aco016785, Aco016803, Aco016810, Aco016811, Aco016817, Aco016826, Aco016827,
Aco016828, Aco016830, Aco016831, Aco016832, Aco016837, Aco016844, Aco016845, Aco016847, Aco016848, Aco016851, Aco016852, Aco016856, Aco016857, Aco016860, Aco016863, Aco016865, Aco016866, Aco016871, Aco016879, Aco016882, Aco016886, Aco016887, Aco016888, Aco016891, Aco016895,
Aco016896, Aco016899, Aco016902, Aco016908, Aco016918, Aco016919, Aco016925, Aco016928, Aco016930, Aco016933, Aco016939, Aco016945, Aco016956, Aco016961, Aco016965, Aco016966, Aco016982, Aco016983, Aco016986, Aco016991, Aco016995, Aco016996, Aco016999, Aco017004, Aco017010,
Aco017014, Aco017018, Aco017022, Aco017024, Aco017025, Aco017026, Aco017032, Aco017041, Aco017044, Aco017046, Aco017050, Aco017051, Aco017060, Aco017063, Aco017066, Aco017068, Aco017075, Aco017077, Aco017080, Aco017088, Aco017089, Aco017094, Aco017096, Aco017097, Aco017100,
Aco017109, Aco017116, Aco017118, Aco017120, Aco017124, Aco017125, Aco017128, Aco017130, Aco017132, Aco017134, Aco017135, Aco017137, Aco017139, Aco017140, Aco017145, Aco017148, Aco017155, Aco017156, Aco017158, Aco017164, Aco017171, Aco017175, Aco017177, Aco017179, Aco017182,
Aco017183, Aco017186, Aco017187, Aco017198, Aco017204, Aco017207, Aco017232, Aco017234, Aco017236, Aco017238, Aco017241, Aco017243, Aco017244, Aco017248, Aco017249, Aco017253, Aco017256, Aco017257, Aco017265, Aco017268, Aco017269, Aco017271, Aco017274, Aco017276, Aco017277,
Aco017285, Aco017286, Aco017290, Aco017294, Aco017306, Aco017320, Aco017328, Aco017332, Aco017335, Aco017336, Aco017338, Aco017341, Aco017345, Aco017348, Aco017349, Aco017352, Aco017355, Aco017362, Aco017366, Aco017374, Aco017376, Aco017378, Aco017380, Aco017391, Aco017393,
Aco017394, Aco017395, Aco017396, Aco017398, Aco017402, Aco017403, Aco017408, Aco017411, Aco017412, Aco017415, Aco017416, Aco017419, Aco017420, Aco017429, Aco017430, Aco017431, Aco017432, Aco017437, Aco017438, Aco017440, Aco017445, Aco017446, Aco017449, Aco017451, Aco017452,
Aco017453, Aco017457, Aco017458, Aco017459, Aco017460, Aco017468, Aco017479, Aco017482, Aco017487, Aco017488, Aco017489, Aco017491, Aco017493, Aco017494, Aco017496, Aco017501, Aco017502, Aco017504, Aco017505, Aco017509, Aco017510, Aco017512, Aco017515, Aco017517, Aco017519,
Aco017521, Aco017522, Aco017523, Aco017525, Aco017528, Aco017530, Aco017533, Aco017534, Aco017535, Aco017537, Aco017538, Aco017545, Aco017547, Aco017571, Aco017572, Aco017576, Aco017593, Aco017595, Aco017597, Aco017604, Aco017616, Aco017617, Aco017630, Aco017637, Aco017640,
Aco017642, Aco017643, Aco017654, Aco017662, Aco017663, Aco017665, Aco017667, Aco017675, Aco017679, Aco017683, Aco017684, Aco017685, Aco017693, Aco017694, Aco017708, Aco017723, Aco017726, Aco017732, Aco017733, Aco017734, Aco017737, Aco017738, Aco017739, Aco017740, Aco017742

Regulon: Aco016902 targets
